Glycine, serine and threonine metabolism - Amycolatopsis bartoniae
KEGG pathway abar00260
Organism: Amycolatopsis bartoniae (Prokaryotes > Bacteria > Actinomycetota > Amycolatopsis)
Projected from a reference pathway through KEGG orthologs, so not all of it need apply to this organism.
Class: Metabolism > Amino acid metabolism

## Threonine biosynthesis, aspartate => homoserine => threonine (module M00018, complete in this genome)
Step 1: L-Aspartate => 4-Phospho-L-aspartate. ATP + L-Aspartate <=> ADP + 4-Phospho-L-aspartate (R00480, EC 2.7.2.4). Catalysed by aspartate kinase: AMYBAR_007019.
Step 2: 4-Phospho-L-aspartate => L-Aspartate 4-semialdehyde. L-Aspartate 4-semialdehyde + Orthophosphate + NADP+ <=> 4-Phospho-L-aspartate + NADPH + H+ (R02291, EC 1.2.1.11). Catalysed by aspartate-semialdehyde dehydrogenase: AMYBAR_007018.
Step 3: L-Aspartate 4-semialdehyde <=> L-Homoserine. L-Homoserine + NAD+ <=> L-Aspartate 4-semialdehyde + NADH + H+ (R01773, EC 1.1.1.3). Catalysed by homoserine dehydrogenase: AMYBAR_001297. Alternatively: L-Homoserine + NADP+ <=> L-Aspartate 4-semialdehyde + NADPH + H+ (R01775, EC 1.1.1.3). Catalysed by homoserine dehydrogenase: AMYBAR_001297.
Step 4: L-Homoserine => O-Phospho-L-homoserine. ATP + L-Homoserine <=> ADP + O-Phospho-L-homoserine (R01771, EC 2.7.1.39). Catalysed by homoserine kinase: thrB (AMYBAR_001299).
Step 5: O-Phospho-L-homoserine => L-Threonine. O-Phospho-L-homoserine + H2O <=> L-Threonine + Orthophosphate (R01466, EC 4.2.3.1). Catalysed by threonine synthase: AMYBAR_000325, thrC (AMYBAR_001298), thrC (AMYBAR_001765), AMYBAR_004145.

## Ectoine biosynthesis, aspartate => ectoine (module M00033, complete in this genome)
Step 1: L-Aspartate => 4-Phospho-L-aspartate. Reaction R00480 (AMYBAR_007019), as in step 1 of module M00018.
Step 2: 4-Phospho-L-aspartate => L-Aspartate 4-semialdehyde. Reaction R02291 (AMYBAR_007018), as in step 2 of module M00018.
Step 3: L-Aspartate 4-semialdehyde => L-2,4-Diaminobutanoate. L-Glutamate + L-Aspartate 4-semialdehyde <=> 2-Oxoglutarate + L-2,4-Diaminobutanoate (R06977, EC 2.6.1.76). Catalysed by diaminobutyrate-2-oxoglutarate transaminase: ectB (AMYBAR_006833).
Step 4: L-2,4-Diaminobutanoate => N(gamma)-Acetyldiaminobutyrate. L-2,4-Diaminobutanoate + Acetyl-CoA <=> N(gamma)-Acetyldiaminobutyrate + CoA (R06978, EC 2.3.1.178). Catalysed by L-2,4-diaminobutyric acid acetyltransferase: ectA (AMYBAR_006834).
Step 5: N(gamma)-Acetyldiaminobutyrate => Ectoine. N(gamma)-Acetyldiaminobutyrate <=> H2O + Ectoine (R06979, EC 4.2.1.108). Catalysed by L-ectoine synthase: AMYBAR_006832.

## Serine biosynthesis, glycerate-3P => serine (module M00020, complete in this genome)
Step 1: 3-Phospho-D-glycerate <=> 3-Phosphonooxypyruvate. 3-Phospho-D-glycerate + NAD+ <=> 3-Phosphonooxypyruvate + NADH + H+ (R01513, EC 1.1.1.95). Catalysed by D-3-phosphoglycerate dehydrogenase / 2-oxoglutarate reductase: serA (AMYBAR_001454).
Step 2: 3-Phosphonooxypyruvate <=> O-Phospho-L-serine. O-Phospho-L-serine + 2-Oxoglutarate <=> 3-Phosphonooxypyruvate + L-Glutamate (R04173, EC 2.6.1.52). Catalysed by phosphoserine aminotransferase: serC (AMYBAR_006722).
Step 3: O-Phospho-L-serine => L-Serine. O-Phospho-L-serine + H2O <=> L-Serine + Orthophosphate (R00582, EC 3.1.3.3). Catalysed by phosphoserine phosphatase: serB (AMYBAR_001354).

## Glycine cleavage system (module M00621, complete in this genome)
Step 1: Glycine + Lipoylprotein <=> [Protein]-S8-aminomethyldihydrolipoyllysine + CO2 (R03425, EC 1.4.4.2). Catalysed by glycine cleavage system P protein (glycine dehydrogenase): gcvP (AMYBAR_005993).
Step 2: [Protein]-S8-aminomethyldihydrolipoyllysine + Tetrahydrofolate <=> Dihydrolipoylprotein + 5,10-Methylenetetrahydrofolate + Ammonia (R04125, EC 2.1.2.10). Catalysed by glycine cleavage system T protein (aminomethyltransferase): gcvT (AMYBAR_005992).
Step 3: Dihydrolipoylprotein => Lipoylprotein. Dihydrolipoylprotein + NAD+ <=> Lipoylprotein + NADH + H+ (R03815, EC 1.8.1.4). Catalysed by dihydrolipoyl dehydrogenase: lpdA (AMYBAR_005874), lpdA (AMYBAR_005973).
Step 4: From the substrate of step 2: Glycine + Tetrahydrofolate => Ammonia + 5,10-Methylenetetrahydrofolate. Glycine + Tetrahydrofolate + NAD+ <=> 5,10-Methylenetetrahydrofolate + Ammonia + CO2 + NADH + H+ (R01221, EC 1.4.1.27). Catalysed by glycine cleavage system P protein (glycine dehydrogenase): gcvP; dihydrolipoyl dehydrogenase: lpdA; glycine cleavage system T protein (aminomethyltransferase): gcvT; glycine cleavage system H protein: gcvH (AMYBAR_002796).

## Betaine degradation, bacteria, betaine => pyruvate (module M00975, partly present)
Step 1: Betaine => N,N-Dimethylglycine. Reaction R13016. No gene is listed for this step.
Step 2: N,N-Dimethylglycine => Sarcosine. Reaction R01564 or R01565 or R13028. No gene is listed for this step.
Step 3: Sarcosine => Glycine. Sarcosine + H2O + Oxygen <=> Glycine + Formaldehyde + Hydrogen peroxide (R00610, EC 1.5.3.1). Catalysed by sarcosine oxidase: solA (AMYBAR_000884), AMYBAR_003071.
Step 4: Glycine <=> L-Serine. 5,10-Methylenetetrahydrofolate + Glycine + H2O <=> Tetrahydrofolate + L-Serine (R00945, EC 2.1.2.1). Catalysed by glycine hydroxymethyltransferase: glyA (AMYBAR_006946).
Step 5: L-Serine => Pyruvate. L-Serine <=> Pyruvate + Ammonia (R00220, EC 4.3.1.17, 4.3.1.19). Catalysed by L-serine dehydratase: AMYBAR_005991; threonine dehydratase: AMYBAR_000045, ilvA (AMYBAR_005365), ilvA (AMYBAR_006433).

## Further reactions
- N(alpha)-Acetyl-L-2,4-diaminobutyrate => L-2,4-Diaminobutanoate. N(alpha)-Acetyl-L-2,4-diaminobutyrate + H2O <=> L-2,4-Diaminobutanoate + Acetate (R09801, EC 3.5.1.125). Catalysed by N2-acetyl-L-2,4-diaminobutanoate deacetylase: AMYBAR_000341.
- L-Serine + L-Homocysteine => L-Cystathionine. L-Serine + L-Homocysteine <=> L-Cystathionine + H2O (R01290, EC 4.2.1.22). Catalysed by cystathionine beta-synthase: AMYBAR_006439.
- Betaine aldehyde => Betaine. Betaine aldehyde + NAD+ + H2O <=> Betaine + NADH + 2 H+ (R02565, EC 1.2.1.8). Catalysed by betaine-aldehyde dehydrogenase: AMYBAR_001075, AMYBAR_003939, AMYBAR_004033, AMYBAR_005482.
- Betaine aldehyde => Betaine. Betaine aldehyde + NADP+ + H2O <=> Betaine + NADPH + 2 H+ (R02566, EC 1.2.1.8). Catalysed by betaine-aldehyde dehydrogenase: AMYBAR_001075, AMYBAR_003939, AMYBAR_004033, AMYBAR_005482.
- L-2,4-Diaminobutanoate => 1,3-Diaminopropane. L-2,4-Diaminobutanoate <=> 1,3-Diaminopropane + CO2 (R07650, EC 4.1.1.86). Catalysed by L-2,4-diaminobutyrate decarboxylase: AMYBAR_005432.
- Ectoine => 5-Hydroxyectoine. Ectoine + 2-Oxoglutarate + Oxygen <=> 5-Hydroxyectoine + Succinate + CO2 (R08050, EC 1.14.11.55). Catalysed by ectoine hydroxylase: thpD (AMYBAR_006831).
- (2S,3S)-2-Acetamido-3-hydroxy-4-aminobutyrate => 4-Amino-L-allothreonine. (2S,3S)-2-Acetamido-3-hydroxy-4-aminobutyrate + H2O <=> 4-Amino-L-allothreonine + Acetate (R13639, EC 3.5.1.125). Catalysed by N2-acetyl-L-2,4-diaminobutanoate deacetylase: AMYBAR_000341.
- L-Threonine <=> Glycine. L-Threonine <=> Glycine + Acetaldehyde (R00751, EC 4.1.2.48). Catalysed by threonine aldolase: AMYBAR_007212.
- Aminoacetone => Methylglyoxal. Aminoacetone + H2O + Oxygen <=> Methylglyoxal + Ammonia + Hydrogen peroxide (R02529, EC 1.4.3.21). Catalysed by primary-amine oxidase: AMYBAR_004893.
- Glycine <=> L-Allothreonine. L-Allothreonine <=> Glycine + Acetaldehyde (R06171, EC 4.1.2.48). Catalysed by threonine aldolase: AMYBAR_007212.
- L-Threonine => 2-Oxobutanoate. L-Threonine <=> 2-Oxobutanoate + Ammonia (R00996, EC 4.3.1.19). Catalysed by threonine dehydratase: AMYBAR_000045, ilvA.
- L-Serine => L-Cysteine. L-Serine + Hydrogen sulfide <=> L-Cysteine + H2O (R00891, EC 4.2.1.22). Catalysed by cystathionine beta-synthase: AMYBAR_006439.
- L-Serine => Phosphatidylserine. CDP-diacylglycerol + L-Serine <=> CMP + Phosphatidylserine (R01800, EC 2.7.8.8). Catalysed by CDP-diacylglycerol---serine O-phosphatidyltransferase: pssA (AMYBAR_006805).
- L-Serine => L-Tryptophan. L-Serine + Indoleglycerol phosphate <=> L-Tryptophan + D-Glyceraldehyde 3-phosphate + H2O (R02722, EC 4.2.1.20). Catalysed by tryptophan synthase alpha chain: trpA (AMYBAR_005800); tryptophan synthase beta chain: trpB (AMYBAR_005801).
- D-Glycerate => 2-Phospho-D-glycerate. D-Glycerate + ATP <=> 2-Phospho-D-glycerate + ADP (R08572, EC 2.7.1.165). Catalysed by glycerate 2-kinase: AMYBAR_005627; glycerate 2-kinase: AMYBAR_002000.
- 2-Phospho-D-glycerate <=> 3-Phospho-D-glycerate (R01518, EC 5.4.2.11). Catalysed by 2,3-bisphosphoglycerate-dependent phosphoglycerate mutase: AMYBAR_000410.

## Modules complete in this genome
- Serine biosynthesis, glycerate-3P => serine (M00020)
- Ectoine biosynthesis, aspartate => ectoine (M00033)
- Threonine biosynthesis, aspartate => homoserine => threonine (M00018)
- Glycine cleavage system (M00621)
